L-arginine biosynthesis in Aurantiacibacter atlanticus

Class: Amino-acid biosynthesis. Proteins placed by automatic annotation (unreviewed entries).

Sub-pathway: N(2)-acetyl-L-ornithine from L-glutamate
Step 1 of 4: amino-acid N-acetyltransferase (EC 2.3.1.1); glutamate N-acetyltransferase (EC 2.3.1.35). Genes: argJ (CP97_09175, A0A0H4W1F0)
  L-glutamate + acetyl-CoA = N-acetyl-L-glutamate + CoA + H(+) [RHEA:24292]
  N(2)-acetyl-L-ornithine + L-glutamate = N-acetyl-L-glutamate + L-ornithine [RHEA:15349]
Step 2 of 4: acetylglutamate kinase (EC 2.7.2.8). Genes: argB (CP97_00885, A0A0H4VV35)
  N-acetyl-L-glutamate + ATP = N-acetyl-L-glutamyl 5-phosphate + ADP [RHEA:14629]
Step 3 of 4: N-acetyl-gamma-glutamyl-phosphate reductase (EC 1.2.1.38). Genes: argC (CP97_12220, A0A0H4VI74)
  N-acetyl-L-glutamate 5-semialdehyde + phosphate + NADP(+) = N-acetyl-L-glutamyl 5-phosphate + NADPH + H(+) [RHEA:21588]

Sub-pathway: carbamoyl phosphate from bicarbonate
Step 1 of 1: carbamoyl-phosphate synthase (glutamine-hydrolyzing) (EC 6.3.5.5). Genes: carA (CP97_10385, A0A0H4VDD0)
  hydrogencarbonate + L-glutamine + 2 ATP + H2O = carbamoyl phosphate + L-glutamate + 2 ADP + phosphate + 2 H(+) [RHEA:18633]
  L-glutamine + H2O = L-glutamate + NH4(+) [RHEA:15889]
Step 1 of 1: carbamoyl-phosphate synthase (glutamine-hydrolyzing) (EC 6.3.5.5); carbamoyl-phosphate synthase (ammonia) (EC 6.3.4.16). Genes: carB (CP97_10375, A0A0H4VYU9)
  hydrogencarbonate + L-glutamine + 2 ATP + H2O = carbamoyl phosphate + L-glutamate + 2 ADP + phosphate + 2 H(+) [RHEA:18633]
  hydrogencarbonate + NH4(+) + 2 ATP = carbamoyl phosphate + 2 ADP + phosphate + 2 H(+) [RHEA:18029]

Sub-pathway: L-arginine from L-ornithine and carbamoyl phosphate
Step 2 of 3: argininosuccinate synthase (EC 6.3.4.5). Genes: argG (CP97_07415, A0A0H4VB88)
  L-citrulline + L-aspartate + ATP = 2-(N(omega)-L-arginino)succinate + AMP + diphosphate + H(+) [RHEA:10932]
Step 3 of 3: argininosuccinate lyase (EC 4.3.2.1). Genes: argH (CP97_06520, A0A0H4VAY0)
  2-(N(omega)-L-arginino)succinate = fumarate + L-arginine [RHEA:24020]
